Organism: Saitoella complicata NRRL Y-17804. Proteins placed by automatic annotation (unreviewed entries).

Sub-pathway: dehydro-D-arabinono-1,4-lactone from D-arabinose
Step 2 of 2: D-arabinono-1,4-lactone oxidase (EC 1.1.3.37). Genes: G7K_5300-t1 (A0A0E9NMX5)
  D-arabinono-1,4-lactone + O2 = dehydro-D-arabinono-1,4-lactone + H2O2 + H(+) [RHEA:23756]

Pathway: D-erythroascorbate biosynthesis (cofactor biosynthesis) in Saitoella complicata NRRL Y-17804.
